Glycerol degradation via glycerol kinase pathway in Flavobacterium sandaracinum

Class: Polyol metabolism. Proteins placed by automatic annotation (unreviewed entries).

Sub-pathway: sn-glycerol 3-phosphate from glycerol
Step 1 of 1: glycerol kinase (EC 2.7.1.30). Genes: glpK (E0F91_12565, A0A4V2Z0W1)
  glycerol + ATP = sn-glycerol 3-phosphate + ADP + H(+) [RHEA:21644]
